D-alanine biosynthesis in Hydrogenovibrio thermophilus

Class: Amino-acid biosynthesis. Proteins placed by automatic annotation (unreviewed entries).

Sub-pathway: D-alanine from L-alanine
Step 1 of 1: alanine racemase (EC 5.1.1.1). Genes: alr (EPV75_07370, A0A410H3J7)
  L-alanine = D-alanine [RHEA:20249]
